Pyruvate metabolism - Streptococcus pseudopneumoniae
KEGG pathway std00620
Organism: Streptococcus pseudopneumoniae (Prokaryotes > Bacteria > Bacilli > Streptococcus)
Genes are placed on KEGG's reference pathway by orthology. The organism may not use every step.
Class: Metabolism > Carbohydrate metabolism

Phosphate acetyltransferase-acetate kinase pathway, acetyl-CoA => acetate (module M00579, complete in this genome)
Step 1: Acetyl-CoA <=> Acetyl phosphate. Acetyl-CoA + Orthophosphate <=> CoA + Acetyl phosphate (R00230, EC 2.3.1.8). Catalysed by phosphate acetyltransferase: eutD (SPPN_05470).
Step 2: Acetyl phosphate <=> Acetate. ATP + Acetate <=> ADP + Acetyl phosphate (R00315, EC 2.7.2.1). Catalysed by acetate kinase: SPPN_10405.

Further reactions
- Phosphoenolpyruvate => Oxaloacetate. Orthophosphate + Oxaloacetate <=> H2O + Phosphoenolpyruvate + CO2 (R00345, EC 4.1.1.31). Catalysed by phosphoenolpyruvate carboxylase: SPPN_05165.
- Phosphoenolpyruvate => Pyruvate. ATP + Pyruvate <=> ADP + Phosphoenolpyruvate (R00200, EC 2.7.1.40). Catalysed by pyruvate kinase: SPPN_04540.
- Pyruvate => Acetyl phosphate. Pyruvate + Orthophosphate + Oxygen <=> Acetyl phosphate + Hydrogen peroxide + CO2 (R00207, EC 1.2.3.3). Catalysed by pyruvate oxidase: SPPN_03725.
- Acetyl phosphate => Acetate. Acetyl phosphate + H2O <=> Acetate + Orthophosphate (R00317, EC 3.6.1.7). Catalysed by acylphosphatase: SPPN_10130.
- Acetyl-CoA + Formate <=> Pyruvate. Acetyl-CoA + Formate <=> CoA + Pyruvate (R00212, EC 2.3.1.54). Catalysed by formate C-acetyltransferase: SPPN_02830.
- Acetyl-CoA => Malonyl-CoA. ATP + Acetyl-CoA + HCO3- <=> ADP + Orthophosphate + Malonyl-CoA (R00742, EC 6.4.1.2). Catalysed by acetyl-CoA carboxylase, biotin carboxylase subunit: SPPN_02690; acetyl-CoA carboxylase carboxyl transferase subunit alpha: SPPN_02700; acetyl-CoA carboxylase carboxyl transferase subunit beta: SPPN_02695; acetyl-CoA carboxylase biotin carboxyl carrier protein: SPPN_02680.
- Acetyl-CoA => alpha-Isopropylmalate. alpha-Isopropylmalate + CoA <=> Acetyl-CoA + 3-Methyl-2-oxobutanoic acid + H2O (R01213, EC 2.3.3.13). Catalysed by 2-isopropylmalate synthase: SPPN_06205.
- Phosphoenolpyruvate => Pyruvate. Nucleoside triphosphate + Pyruvate <=> NDP + Phosphoenolpyruvate (R02320, EC 2.7.1.40). Catalysed by pyruvate kinase: SPPN_04540.
- (S)-Lactate <=> Pyruvate. (S)-Lactate + NAD+ <=> Pyruvate + NADH + H+ (R00703, EC 1.1.1.27). Catalysed by L-lactate dehydrogenase: ldh (SPPN_05905).
- Acetaldehyde <=> Acetyl-CoA. Acetaldehyde + CoA + NAD+ <=> Acetyl-CoA + NADH + H+ (R00228, EC 1.2.1.10). Catalysed by acetaldehyde dehydrogenase / alcohol dehydrogenase: SPPN_10360.
- Ethanol <=> Acetaldehyde. Ethanol + NAD+ <=> Acetaldehyde + NADH + H+ (R00754, EC 1.1.1.1). Catalysed by acetaldehyde dehydrogenase / alcohol dehydrogenase: SPPN_10360; alcohol dehydrogenase, propanol-preferring: SPPN_02165.
- (R)-S-Lactoylglutathione => (R)-Lactate. (R)-S-Lactoylglutathione + H2O <=> Glutathione + (R)-Lactate (R01736, EC 3.1.2.6). Catalysed by hydroxyacylglutathione hydrolase: SPPN_08010.
- (R)-S-Lactoylglutathione <=> Methylglyoxal. (R)-S-Lactoylglutathione <=> Glutathione + Methylglyoxal (R02530, EC 4.4.1.5). Catalysed by lactoylglutathione lyase: SPPN_07215.

Compounds on the reference map, across all species
Pyruvate; Acetyl-CoA; Acetate; Oxaloacetate; Succinate; Formate; Thiamin diphosphate; Phosphoenolpyruvate; Malonyl-CoA; Acetaldehyde; Fumarate; (S)-Malate; (S)-Lactate; Acetyl phosphate; (R)-Lactate; Acetoacetyl-CoA; (S)-Lactaldehyde; Ethanol; Methylglyoxal; (R)-Lactaldehyde; (R)-2-Hydroxybutane-1,2,4-tricarboxylate; (R)-2-Ethylmalate; alpha-Isopropylmalate; Acetylenedicarboxylate; (R)-S-Lactoylglutathione; 2-Hydroxyethylenedicarboxylate; 2-(alpha-Hydroxyethyl)thiamine diphosphate; Acetyl adenylate; 2-Propylmalate; Enzyme N6-(lipoyl)lysine; Enzyme N6-(dihydrolipoyl)lysine; [Dihydrolipoyllysine-residue acetyltransferase] S-acetyldihydrolipoyllysine

Modules complete in this genome
- Phosphate acetyltransferase-acetate kinase pathway, acetyl-CoA => acetate (M00579)

Related pathways
- Glycolysis / Gluconeogenesis; Fatty acid biosynthesis; Alanine, aspartate and glutamate metabolism; Glycine, serine and threonine metabolism; Valine, leucine and isoleucine biosynthesis; Lysine biosynthesis; Glyoxylate and dicarboxylate metabolism; Propanoate metabolism; Butanoate metabolism; Nicotinate and nicotinamide metabolism
